Riboflavin biosynthesis in Salibacterium salarium

Class: Cofactor biosynthesis. Proteins placed by automatic annotation (unreviewed entries).

Sub-pathway: 2-hydroxy-3-oxobutyl phosphate from D-ribulose 5-phosphate
Step 1 of 1: 3,4-dihydroxy-2-butanone-4-phosphate synthase (EC 4.1.99.12); GTP cyclohydrolase II (EC 3.5.4.25). Genes: ribBA (D7Z54_17755, A0A3R9P661), ribBA (D7Z54_05645, A0A3R9QW65)
  D-ribulose 5-phosphate = (2S)-2-hydroxy-3-oxobutyl phosphate + formate + H(+) [RHEA:18457]
  GTP + 4 H2O = 2,5-diamino-6-hydroxy-4-(5-phosphoribosylamino)-pyrimidine + formate + 2 phosphate + 3 H(+) [RHEA:23704]

Sub-pathway: 5-amino-6-(D-ribitylamino)uracil from GTP
Step 2 of 4: diaminohydroxyphosphoribosylaminopyrimidine deaminase (EC 3.5.4.26); 5-amino-6-(5-phosphoribosylamino)uracil reductase (EC 1.1.1.193). Genes: ribD (D7Z54_17745, A0A3R9P3I0), ribD (D7Z54_05635, A0A3R9P9X4)
  2,5-diamino-6-hydroxy-4-(5-phosphoribosylamino)-pyrimidine + H2O + H(+) = 5-amino-6-(5-phospho-D-ribosylamino)uracil + NH4(+) [RHEA:21868]
  5-amino-6-(5-phospho-D-ribitylamino)uracil + NADP(+) = 5-amino-6-(5-phospho-D-ribosylamino)uracil + NADPH + H(+) [RHEA:17845]

Sub-pathway: riboflavin from 2-hydroxy-3-oxobutyl phosphate and 5-amino-6-(D-ribitylamino)uracil
Step 1 of 2: 6,7-dimethyl-8-ribityllumazine synthase (EC 2.5.1.78). Genes: ribH (D7Z54_17760, A0A3R9QRV5), ribH (D7Z54_05650, A0A3R9RG30)
  (2S)-2-hydroxy-3-oxobutyl phosphate + 5-amino-6-(D-ribitylamino)uracil = 6,7-dimethyl-8-(1-D-ribityl)lumazine + phosphate + 2 H2O + H(+) [RHEA:26152]
